Arachidonic acid metabolism - Drosophila simulans
KEGG pathway dsi00590
Organism: Drosophila simulans (Eukaryotes > Animals > Insects > Diptera)
Genes are placed on KEGG's reference pathway by orthology. The organism may not use every step.
Class: Metabolism > Lipid metabolism

## Reactions
Phosphatidylcholine <=> Arachidonate. Phosphatidylcholine + H2O <=> 1-Acyl-sn-glycero-3-phosphocholine + Arachidonate (R01317, EC 3.1.1.4). Catalysed by secretory phospholipase A2: Dsim_GD24599 (Dsimw501_GD24599), Dsim_GD24767 (Dsimw501_GD24767), Dsim_kappaB-Ras (Dsimw501_GD10258), Dsim_GD17895 (Dsimw501_GD17895), Dsim_GD10480 (Dsimw501_GD10480), Dsim_GD14577 (Dsimw501_GD14577); calcium-independent phospholipase A2: Dsim_GD12885 (Dsimw501_GD12885).
Prostaglandin F2alpha => 15-Keto-prostaglandin F2alpha. Prostaglandin F2alpha + NAD+ <=> 15-Keto-prostaglandin F2alpha + NADH + H+ (R02683, EC 1.1.1.141). Catalysed by 15-hydroxyprostaglandin dehydrogenase (NAD): Dsim_GD12481 (Dsimw501_GD12481), Dsim_GD14635 (Dsimw501_GD14635), Dsim_GD14636 (Dsimw501_GD14636).
Prostaglandin H2 <=> Prostaglandin E2 (R02265, EC 5.3.99.3). Catalysed by microsomal prostaglandin-E synthase 2: Dsim_Su(P) (Dsimw501_GD12454); cytosolic prostaglandin-E synthase: Dsim_GD18637 (Dsimw501_GD18637).
Prostaglandin E2 => (5Z,13E)-11alpha-Hydroxy-9,15-dioxoprost-5,13-dienoate. Prostaglandin E2 + NAD+ <=> (5Z,13E)-11alpha-Hydroxy-9,15-dioxoprost-5,13-dienoate + NADH + H+ (R02580, EC 1.1.1.141). Catalysed by 15-hydroxyprostaglandin dehydrogenase (NAD): Dsim_GD12481, Dsim_GD14635, Dsim_GD14636.
Prostaglandin H2 <=> Prostaglandin D2 (R02266, EC 5.3.99.2). Catalysed by prostaglandin-H2 D-isomerase / glutathione transferase: Dsim_GD25495 (Dsimw501_GD25495).
Leukotriene A4 => Leukotriene B4. Leukotriene A4 + H2O <=> Leukotriene B4 (R03057, EC 3.3.2.6). Catalysed by leukotriene-A4 hydrolase: Dsim_GD21803 (Dsimw501_GD21803).
Leukotriene C4 => Leukotriene D4. Leukotriene C4 + H2O <=> Leukotriene D4 + L-Glutamate (R09875, EC 3.4.19.14). Catalysed by gamma-glutamyltranspeptidase / glutathione hydrolase / leukotriene-C4 hydrolase: Dsim_GD16490 (Dsimw501_GD16490), Dsim_GD15947 (Dsimw501_GD15947), Dsim_GD24475 (Dsimw501_GD24475), Dsim_GD17313 (Dsimw501_GD17313).
